L-phenylalanine biosynthesis in Planomicrobium soli

Class: Amino-acid biosynthesis. Proteins placed by automatic annotation (unreviewed entries).

Sub-pathway: phenylpyruvate from prephenate
Step 1 of 1: prephenate dehydratase (EC 4.2.1.51). Genes: pheA (B0H99_10828, A0A2P8GMF4)
  prephenate + H(+) = 3-phenylpyruvate + CO2 + H2O [RHEA:21648]
